Protein modification > acetylation > NatC N-terminal acetylase complex > auxiliary component NAA35
Salvia bowleyana, MapMan bin assignment (PLAZA 5.0)

Identifier: 18.2.3.2
Parent bin: Protein modification > acetylation > NatC N-terminal acetylase complex

Genes assigned to this bin (1):
- SalBow1G1849
